Organism: Marchantia polymorpha
Source: MapMan bin assignment (PLAZA 5.0)

Protein (2):
Mapoly0082s0002, Mapoly0139s0022

CCM maturation system (3):
Mapoly0096s0064, Mapoly0033s0089, Mapoly0003s0021

MapMan bin: Cellular respiration > oxidative phosphorylation > cytochrome c
Identifier: 2.4.4
Parent bin: Cellular respiration > oxidative phosphorylation
Child terms with annotated genes: Cellular respiration > oxidative phosphorylation > cytochrome c > cytochrome c protein (2); Cellular respiration > oxidative phosphorylation > cytochrome c > CCM cytochrome c maturation system (system I) (3)
